Pathway: Longevity regulating pathway - multiple species - Oreochromis aureus (blue tilapia)
KEGG pathway oau04213
Organism: Oreochromis aureus (blue tilapia) (Eukaryotes > Animals > Fishes > other Teleostei)
Projected from a reference pathway through KEGG orthologs, so not all of it need apply to this organism.
Class: Organismal Systems > Aging

Aging is a complex process of accumulation of molecular, cellular, and organ damage, leading to loss of function and increased vulnerability to disease and death. Despite the complexity of aging, recent work has shown that dietary restriction (DR) and genetic down-regulation of nutrient-sensing pathways, namely IIS (insulin/insulin-like growth factor signalling) and TOR (target-of- rapamycin) can substantially increase healthy life span of laboratory model organisms. These nutrient signaling pathways are conserved in various organisms. In worms, flies, and mammals, DR reduces signalling through IIS/TOR pathways, deactivating the PI3K/Akt/TOR intracellular signalling cascade and consequently activating the antiaging FOXO family transcription factor(s). In yeast, the effects of DR on life- span extension are associated with reduced activities of the TOR/Sch9 and Ras/PKA pathways and require the serine-threonine kinase Rim15 and transcription factors Gis1 and Msn2/4. These transcription factors (FOXO, DAF-16, Gis1, and Msn2/4) transactivate genes involved in resistance to oxidative stress, energy metabolism, DNA damage repair, glucose metabolism, autophagy and protection of proteins by chaperones.

Interactions and regulation (reference wiring, genes placed by orthology)
- Key: -> activation, -| inhibition, => induced expression, =| repressed expression, --- binding, -+- dissociation, ..> indirect effect, -/- lost interaction, ... state change.
- insb/ins -> insra/insrb
- insra/insrb -> irs2b group (irs2b, si:ch211-284e13.4, si:ch73-335l21.1, 116314366 [IRS2], 116327581 [IRS2])
- irs2b group -> pik3cd group (pik3cd, pik3ca, pik3cb, pik3r1, pik3r2, 116320408 [PIK3CA_B_D], zgc:158659, 116318253 [PIK3R1_2_3], 116321342 [PIK3R1_2_3], 116323500 [PIK3R1_2_3], 116331985 [PIK3R1_2_3])
- pik3cd group -> Phosphatidylinositol-3,4,5-trisphosphate
- Phosphatidylinositol-3,4,5-trisphosphate -> akt2 group (akt2, akt3b, akt1, akt3a, 116311852 [AKT])
- akt2 group -> adcy1a group (adcy1a, adcy2b, adcy2a, adcy3a, adcy5, adcy6b, adcy7, adcy8, adcy9a, 116318699 [ADCY1], 116309546 [ADCY3], 116310917 [ADCY6], si:dkey-206f10.1, 116325033 [ADCY8], 116321439 [ADCY9])
- akt2 group -| foxo1a group (foxo1a, foxo6b, foxo3b, foxo3a, 116336253 [FOXO1]) (phosphorylation)
- akt2 group -> mtor/rptor/akt1s1 (phosphorylation)
- akt2 group -> prkaa2 group (prkaa2, prkaa1, prkab2, prkab1b, prkab1a, prkag3a, prkag3b, prkag1, 116316959 [PRKAG], 116336522 [PRKAG]) (indirect effect)
- adcy1a group -> 3',5'-Cyclic AMP
- 3',5'-Cyclic AMP -> prkacab group (prkacab, prkacaa, prkacbb, prkacba)
- prkacab group -| foxo1a group (phosphorylation)
- foxo1a group => sod2; 116315868 [katE]/116330473 [katE]; atg5
- prkaa2 group -| mtor/rptor/akt1s1
- mtor/rptor/akt1s1 -> rps6kb1a/rps6kb1b/116320240 [RPS6KB] (phosphorylation)
- igf1/116315126 [IGF1] -> igf1rb/116313500 [IGF1R]
- igf1rb/116313500 [IGF1R] -> kras/116333285 [HRAS]/zgc:55558
- kras/116333285 [HRAS]/zgc:55558 -> pik3cd group
- insb group (insb, ins, igf1, 116315126 [IGF1]) -> igf1rb/116313500 [IGF1R]
- igf1rb/116313500 [IGF1R] -> si:ch211-284e13.4/si:ch73-335l21.1; pik3cd group
- si:ch211-284e13.4/si:ch73-335l21.1 -> pik3cd group
- akt2 group -| foxo6b/foxo3b/foxo3a (phosphorylation)
- akt2 group -> mtor/rptor (phosphorylation)
- foxo6b/foxo3b/foxo3a => sod2/sod1; hspa1b group (hspa1b, hspa8, hsc70, hspa8b, hspb6, 116318629 [HSPA1_6_8], 116318645 [HSPA1_6_8], 116336250 [CRYAB])
- mtor/rptor -> rps6kb1a/rps6kb1b/116320240 [RPS6KB] (phosphorylation)
- mtor/rptor -| eif4ebp2
- eif4ebp2 => sod2/sod1; hspa1b group
- sirt1 -> foxo1a group
- prkaa2 group -| mtor/rptor
- hdac1/116309285 [HDAC1_2]/116311074 [HDAC1_2] -| sirt1 (indirect effect)
- insra/insrb -> si:ch211-284e13.4/si:ch73-335l21.1; pik3ca group (pik3cd, pik3ca, pik3cb, 116320408 [PIK3CA_B_D], zgc:158659)
- si:ch211-284e13.4/si:ch73-335l21.1 -> pik3ca group
- pik3ca group -> Phosphatidylinositol-3,4,5-trisphosphate
- rps6kb1a/rps6kb1b/116320240 [RPS6KB] -| foxa2/116329578 [FOXA2]
- foxa2/116329578 [FOXA2] => sod2; 116315868 [katE]/116330473 [katE]
- foxo6b/foxo3b/foxo3a => sod2; 116315868 [katE]/116330473 [katE]
- sirt1 -> foxo6b/foxo3b/foxo3a

Genes
- pik3cd (116309708): phosphatidylinositol 4,5-bisphosphate 3-kinase catalytic subunit delta isoform [K00922; EC 2.7.1.153]
- pik3ca (116315474): phosphatidylinositol 4,5-bisphosphate 3-kinase catalytic subunit alpha isoform [K00922; EC 2.7.1.153]
- 116320408: phosphatidylinositol 4,5-bisphosphate 3-kinase catalytic subunit alpha isoform [K00922; EC 2.7.1.153]
- pik3cb (116321621): phosphatidylinositol 4,5-bisphosphate 3-kinase catalytic subunit beta isoform isoform X2 [K00922; EC 2.7.1.153]
- zgc:158659 (116327817): phosphatidylinositol 4,5-bisphosphate 3-kinase catalytic subunit alpha isoform [K00922; EC 2.7.1.153]
- pik3r1 (116310476): phosphatidylinositol 3-kinase regulatory subunit alpha isoform X1 [K02649]
- pik3r2 (116314245): phosphatidylinositol 3-kinase regulatory subunit beta [K02649]
- 116318253: phosphatidylinositol 3-kinase regulatory subunit beta-like [K02649]
- 116321342: phosphatidylinositol 3-kinase regulatory subunit alpha-like [K02649]
- 116323500: phosphatidylinositol 3-kinase regulatory subunit gamma-like isoform X1 [K02649]
- 116331985: phosphatidylinositol 3-kinase regulatory subunit gamma-like [K02649]
- 116333285: GTPase HRas [K02833]
- hspa1b (116309723): heat shock 70 kDa protein 1B [K03283]
- 116318629: LOW QUALITY PROTEIN: heat shock 70 kDa protein 1 [K03283]
- 116318645: LOW QUALITY PROTEIN: heat shock 70 kDa protein 1 [K03283]
- hspa8 (116324078): heat shock cognate 71 kDa protein [K03283]
- hsc70 (116335487): heat shock cognate 71 kDa protein isoform X1 [K03283]
- hspa8b (116336166): heat shock protein family A (Hsp70) member 8b [K03283]
- clpb (116330401): ATP-dependent Clp protease ATP-binding subunit ClpB [K03695]
- 116315868: catalase [K03781; EC 1.11.1.6]
- 116330473: catalase-like [K03781; EC 1.11.1.6]
- prkacab (116310623): cAMP-dependent protein kinase catalytic subunit alpha [K04345; EC 2.7.11.11]
- prkacaa (116317675): protein kinase, cAMP-dependent, catalytic, alpha, genome duplicate a isoform X3 [K04345; EC 2.7.11.11]
- prkacbb (116318674): LOW QUALITY PROTEIN: protein kinase, cAMP-dependent, catalytic, beta b [K04345; EC 2.7.11.11]
- prkacba (116333044): protein kinase, cAMP-dependent, catalytic, beta a isoform X1 [K04345; EC 2.7.11.11]
- 116311852: RAC-beta serine/threonine-protein kinase-like isoform X1 [K04456; EC 2.7.11.1]
- akt2 (116313841): RAC-beta serine/threonine-protein kinase [K04456; EC 2.7.11.1]
- akt3b (116321465): RAC-gamma serine/threonine-protein kinase [K04456; EC 2.7.11.1]
- akt1 (116322356): RAC-alpha serine/threonine-protein kinase [K04456; EC 2.7.11.1]
- akt3a (116325758): RAC-gamma serine/threonine-protein kinase [K04456; EC 2.7.11.1]
- insb (116315148): preproinsulin b [K04526]
- ins (116335737): insulin [K04526]
- insra (116313412): insulin receptor a [K04527; EC 2.7.10.1]
- insrb (116324903): insulin receptor b isoform X1 [K04527; EC 2.7.10.1]
- sod2 (116310772): superoxide dismutase [Mn], mitochondrial [K04564; EC 1.15.1.1]
- sod1 (116331407): superoxide dismutase [Cu-Zn] [K04565; EC 1.15.1.1]
- 116320240: ribosomal protein S6 kinase beta-2-like [K04688; EC 2.7.11.1]
- rps6kb1a (116326711): ribosomal protein S6 kinase beta-1 isoform X1 [K04688; EC 2.7.11.1]
- rps6kb1b (116330420): ribosomal protein S6 kinase beta-1 [K04688; EC 2.7.11.1]
- 116313500: insulin-like growth factor 1 receptor [K05087; EC 2.7.10.1]
- igf1rb (116325617): insulin-like growth factor 1b receptor isoform X1 [K05087; EC 2.7.10.1]
- 116315126: insulin-like growth factor 1 [K05459]
- igf1 (116325442): insulin-like growth factor 1 [K05459]
- 116309285: histone deacetylase 2 isoform X1 [K06067; EC 3.5.1.98]
- 116311074: probable histone deacetylase 1-B isoform X1 [K06067; EC 3.5.1.98]
- hdac1 (116315956): histone deacetylase 1 [K06067; EC 3.5.1.98]
- 116314366: insulin receptor substrate 2-like isoform X1 [K07187]
- irs2b (116316072): insulin receptor substrate 2 [K07187]
- 116327581: insulin receptor substrate 2-B-like [K07187]
- prkaa2 (116331303): 5'-AMP-activated protein kinase catalytic subunit alpha-2 isoform X1 [K07198; EC 2.7.11.31]
- prkaa1 (116331724): 5'-AMP-activated protein kinase catalytic subunit alpha-1 [K07198; EC 2.7.11.31]
- prkab2 (116318770): 5'-AMP-activated protein kinase, regulatory beta subunit [K07199]
- prkab1b (116323348): 5'-AMP-activated protein kinase, regulatory beta subunit [K07199]
- prkab1a (116333399): 5'-AMP-activated protein kinase, regulatory beta subunit [K07199]
- 116316959: 5'-AMP-activated protein kinase, regulatory gamma subunit [K07200]
- prkag3a (116319202): 5'-AMP-activated protein kinase, regulatory gamma subunit [K07200]
- prkag3b (116332035): 5'-AMP-activated protein kinase, regulatory gamma subunit [K07200]
- prkag1 (116333830): 5'-AMP-activated protein kinase, regulatory gamma subunit [K07200]
- 116336522: 5'-AMP-activated protein kinase, regulatory gamma subunit [K07200]
- foxo1a (116329237): forkhead box protein O1-A [K07201]
- 116336253: forkhead box protein O1-A-like [K07201]
- mtor (116317401): serine/threonine-protein kinase mTOR [K07203; EC 2.7.11.1]
- rptor (116331481): regulatory associated protein of mTOR [K07204]
- zgc:55558 (116314581): zgc:55558 [K07827]
- kras (116335507): GTPase KRas isoform X3 [K07827]
- 116329578: forkhead box protein A2, hepatocyte nuclear factor 3-beta [K08035]
- foxa2 (116330595): forkhead box protein A2, hepatocyte nuclear factor 3-beta [K08035]
- adcy1a (116314396): adenylate cyclase type 1 isoform X1 [K08041; EC 4.6.1.1]
- 116318699: adenylate cyclase type 1-like isoform X2 [K08041; EC 4.6.1.1]
- adcy2b (116313447): adenylate cyclase type 2b isoform X1 [K08042; EC 4.6.1.1]
- adcy2a (116329362): adenylate cyclase type 2 isoform X1 [K08042; EC 4.6.1.1]
- 116309546: adenylate cyclase 3 [K08043; EC 4.6.1.1]
- adcy3a (116316197): adenylate cyclase type 3 isoform X1 [K08043; EC 4.6.1.1]
- adcy5 (116314774): adenylate cyclase type 5 isoform X2 [K08045; EC 4.6.1.1]
- 116310917: adenylate cyclase type 6 [K08046; EC 4.6.1.1]
- adcy6b (116325822): adenylate cyclase type 6 isoform X1 [K08046; EC 4.6.1.1]
- adcy7 (116325574): adenylate cyclase type 7 isoform X1 [K08047; EC 4.6.1.1]
- si:dkey-206f10.1 (116310796): adenylate cyclase type 8 [K08048; EC 4.6.1.1]
- adcy8 (116316516): adenylate cyclase type 8 [K08048; EC 4.6.1.1]
- 116325033: adenylate cyclase type 8-like [K08048; EC 4.6.1.1]
- adcy9a (116310579): adenylate cyclase type 9 isoform X1 [K08049; EC 4.6.1.1]
- 116321439: adenylate cyclase type 9 [K08049; EC 4.6.1.1]
- atg5 (116333468): autophagy-related protein 5 [K08339]
- foxo6b (116310441): forkhead box protein O6b [K09408]
- foxo3b (116310765): forkhead box protein O3B [K09408]
- foxo3a (116318122): forkhead box protein O3a [K09408]
- hspb6 (116319805): heat shock protein beta-6 [K09542]
- 116336250: alpha-crystallin A chain-like isoform X1 [K09542]
- sirt1 (116318772): NAD-dependent protein deacetylase sirtuin-1 [K11411; EC 2.3.1.286]
- si:ch211-284e13.4 (116330213): insulin receptor substrate 1 [K16172]
- si:ch73-335l21.1 (116330728): insulin receptor substrate 1 [K16172]
- akt1s1 (116328999): proline-rich AKT1 substrate 1 [K16184]
- eif4ebp2 (116316618): eukaryotic translation initiation factor 4E-binding protein 2 [K18644]
